# Aminoacyl-tRNA biosynthesis - Rhodopirellula sp. P2
KEGG pathway rhoi00970
Organism: Rhodopirellula sp. P2 (Prokaryotes > Bacteria > Planctomycetota > Rhodopirellula)
Genes are placed on KEGG's reference pathway by orthology. The organism may not use every step.
Only part of this genome's gene assignments is listed here.
Class: Genetic Information Processing > Translation

Reactions:
  L-Tyrosine => L-Tyrosyl-tRNA(Tyr). ATP + L-Tyrosine + tRNA(Tyr) <=> AMP + Diphosphate + L-Tyrosyl-tRNA(Tyr) (R02918, EC 6.1.1.1). Catalysed by tyrosyl-tRNA synthetase: tyrS (PSR62_05400).
  L-Alanine => L-Alanyl-tRNA. ATP + L-Alanine + tRNA(Ala) <=> AMP + Diphosphate + L-Alanyl-tRNA (R03038, EC 6.1.1.7). Catalysed by alanyl-tRNA synthetase: alaS (PSR62_06610).
  L-Arginine => L-Arginyl-tRNA(Arg). ATP + L-Arginine + tRNA(Arg) <=> AMP + Diphosphate + L-Arginyl-tRNA(Arg) (R03646, EC 6.1.1.19). Catalysed by arginyl-tRNA synthetase: argS (PSR62_12365).
  L-Asparagine => L-Asparaginyl-tRNA(Asn). ATP + L-Asparagine + tRNA(Asn) <=> AMP + Diphosphate + L-Asparaginyl-tRNA(Asn) (R03648, EC 6.1.1.22). Catalysed by asparaginyl-tRNA synthetase: asnS (PSR62_22835).
  L-Asparaginyl-tRNA(Asn) => L-Aspartyl-tRNA(Asn). L-Asparaginyl-tRNA(Asn) + L-Glutamate + Orthophosphate + ADP <=> L-Aspartyl-tRNA(Asn) + L-Glutamine + ATP + H2O (R04212, EC 6.3.5.6). Catalysed by aspartyl-tRNA(Asn)/glutamyl-tRNA(Gln) amidotransferase subunit A: gatA (PSR62_17190); aspartyl-tRNA(Asn)/glutamyl-tRNA(Gln) amidotransferase subunit B: gatB (PSR62_01850); aspartyl-tRNA(Asn)/glutamyl-tRNA(Gln) amidotransferase subunit C: gatC (PSR62_06975).
  L-Cysteine => L-Cysteinyl-tRNA(Cys). ATP + L-Cysteine + tRNA(Cys) <=> AMP + Diphosphate + L-Cysteinyl-tRNA(Cys) (R03650, EC 6.1.1.16). Catalysed by cysteinyl-tRNA synthetase: cysS (PSR62_14370).
  L-Glutamine => Glutaminyl-tRNA. ATP + L-Glutamine + tRNA(Gln) <=> AMP + Diphosphate + Glutaminyl-tRNA (R03652, EC 6.1.1.18). Catalysed by glutaminyl-tRNA synthetase: PSR62_20210.
  Glutaminyl-tRNA => L-Glutamyl-tRNA(Gln). Glutaminyl-tRNA + L-Glutamate + Orthophosphate + ADP <=> L-Glutamyl-tRNA(Gln) + L-Glutamine + ATP + H2O (R03905, EC 6.3.5.7). Catalysed by aspartyl-tRNA(Asn)/glutamyl-tRNA(Gln) amidotransferase subunit A: gatA; aspartyl-tRNA(Asn)/glutamyl-tRNA(Gln) amidotransferase subunit B: gatB; aspartyl-tRNA(Asn)/glutamyl-tRNA(Gln) amidotransferase subunit C: gatC.
  Glycine => Glycyl-tRNA(Gly). ATP + Glycine + tRNA(Gly) <=> AMP + Diphosphate + Glycyl-tRNA(Gly) (R03654, EC 6.1.1.14). Catalysed by glycyl-tRNA synthetase: PSR62_02410.
  L-Histidine => L-Histidyl-tRNA(His). ATP + L-Histidine + tRNA(His) <=> AMP + Diphosphate + L-Histidyl-tRNA(His) (R03655, EC 6.1.1.21). Catalysed by histidyl-tRNA synthetase: hisS (PSR62_21650).
  L-Isoleucine => L-Isoleucyl-tRNA(Ile). ATP + L-Isoleucine + tRNA(Ile) <=> AMP + Diphosphate + L-Isoleucyl-tRNA(Ile) (R03656, EC 6.1.1.5). Catalysed by isoleucyl-tRNA synthetase: ileS (PSR62_09075).
  L-Leucine => L-Leucyl-tRNA. ATP + L-Leucine + tRNA(Leu) <=> AMP + Diphosphate + L-Leucyl-tRNA (R03657, EC 6.1.1.4). Catalysed by leucyl-tRNA synthetase: leuS (PSR62_05835).
  L-Lysine => L-Lysyl-tRNA. ATP + L-Lysine + tRNA(Lys) <=> AMP + Diphosphate + L-Lysyl-tRNA (R03658, EC 6.1.1.6). Catalysed by lysyl-tRNA synthetase, class II: lysS (PSR62_01795).
  L-Methionine => L-Methionyl-tRNA. ATP + L-Methionine + tRNA(Met) <=> AMP + Diphosphate + L-Methionyl-tRNA (R03659, EC 6.1.1.10). Catalysed by methionyl-tRNA synthetase: metG (PSR62_12860).
  L-Methionyl-tRNA + 10-Formyltetrahydrofolate <=> Tetrahydrofolate + N-Formylmethionyl-tRNA (R03940, EC 2.1.2.9). Catalysed by methionyl-tRNA formyltransferase: PSR62_23450.
  L-Phenylalanine => L-Phenylalanyl-tRNA(Phe). ATP + L-Phenylalanine + tRNA(Phe) <=> AMP + Diphosphate + L-Phenylalanyl-tRNA(Phe) (R03660, EC 6.1.1.20). Catalysed by phenylalanyl-tRNA synthetase alpha chain: pheS (PSR62_09380); phenylalanyl-tRNA synthetase beta chain: pheT (PSR62_09385).
  L-Proline => L-Prolyl-tRNA(Pro). ATP + L-Proline + tRNA(Pro) <=> AMP + Diphosphate + L-Prolyl-tRNA(Pro) (R03661, EC 6.1.1.15). Catalysed by prolyl-tRNA synthetase: proS (PSR62_13625).
  L-Serine => L-Seryl-tRNA(Ser). ATP + L-Serine + tRNA(Ser) <=> AMP + Diphosphate + L-Seryl-tRNA(Ser) (R03662, EC 6.1.1.11). Catalysed by seryl-tRNA synthetase: serS (PSR62_21795).
  L-Threonine => L-Threonyl-tRNA(Thr). ATP + L-Threonine + tRNA(Thr) <=> AMP + Diphosphate + L-Threonyl-tRNA(Thr) (R03663, EC 6.1.1.3). Catalysed by threonyl-tRNA synthetase: thrS (PSR62_24910).
  L-Tryptophan => L-Tryptophanyl-tRNA(Trp). ATP + L-Tryptophan + tRNA(Trp) <=> AMP + Diphosphate + L-Tryptophanyl-tRNA(Trp) (R03664, EC 6.1.1.2). Catalysed by tryptophanyl-tRNA synthetase: trpS (PSR62_10760).
  L-Valine => L-Valyl-tRNA(Val). ATP + L-Valine + tRNA(Val) <=> AMP + Diphosphate + L-Valyl-tRNA(Val) (R03665, EC 6.1.1.9). Catalysed by valyl-tRNA synthetase: PSR62_20760.
  L-Aspartate => L-Aspartyl-tRNA(Asp). tRNA(Asp) + L-Aspartate + ATP <=> L-Aspartyl-tRNA(Asp) + Diphosphate + AMP (R05577, EC 6.1.1.12). Catalysed by aspartyl-tRNA synthetase: aspS (PSR62_07165).
  L-Glutamate => L-Glutamyl-tRNA(Glu). tRNA(Glu) + L-Glutamate + ATP <=> L-Glutamyl-tRNA(Glu) + Diphosphate + AMP (R05578, EC 6.1.1.17). Catalysed by glutamyl-tRNA synthetase: gltX (PSR62_08360), gluQRS (PSR62_22840).
  L-Serine => L-Seryl-tRNA(Sec). ATP + L-Serine + tRNA(Sec) <=> AMP + Diphosphate + L-Seryl-tRNA(Sec) (R08218, EC 6.1.1.11). Catalysed by seryl-tRNA synthetase: serS.
  L-Seryl-tRNA(Sec) => L-Selenocysteinyl-tRNA(Sec). L-Seryl-tRNA(Sec) + Selenophosphoric acid <=> L-Selenocysteinyl-tRNA(Sec) + Orthophosphate (R08219, EC 2.9.1.1). Catalysed by L-seryl-tRNA(Ser) seleniumtransferase: PSR62_20685.

Other genes on the map:
  PSR62_07825: tRNA-Trp [K14235]
